Organism: Helicobacter pylori 26695. Proteins placed by automatic annotation (unreviewed entries).

Other members. Genes: HP_0737 (O25437)

Pathway: phosphatidylglycerol biosynthesis (phospholipid metabolism) in Helicobacter pylori 26695.
